# Lipid metabolism > glycerolipid metabolism > glycerolipid degradation > phospholipase activities > phospholipase D activities > phospholipase D (PLD-zeta)

Organism: Chenopodium quinoa
Source: MapMan bin assignment (MapMan store resource 546)

Genes assigned to this bin (4):
aur62000725-ra, aur62018063-ra, aur62015262-ra, aur62005239-ra

Identifier: 5.2.10.2.4.5
Parent bin: Lipid metabolism > glycerolipid metabolism > glycerolipid degradation > phospholipase activities > phospholipase D activities
